Phenylalanine, tyrosine and tryptophan biosynthesis - Mycobacterium basiliense
KEGG pathway mbai00400
Organism: Mycobacterium basiliense (Prokaryotes > Bacteria > Actinomycetota > Mycobacterium)
Projected from a reference pathway through KEGG orthologs, so not all of it need apply to this organism.
Class: Metabolism > Amino acid metabolism

## Shikimate pathway, phosphoenolpyruvate + erythrose-4P => chorismate (module M00022, partly present)
Step 1: Phosphoenolpyruvate + D-Erythrose 4-phosphate => 2-Dehydro-3-deoxy-D-arabino-heptonate 7-phosphate. Phosphoenolpyruvate + D-Erythrose 4-phosphate + H2O <=> 2-Dehydro-3-deoxy-D-arabino-heptonate 7-phosphate + Orthophosphate (R01826, EC 2.5.1.54). Catalysed by 3-deoxy-7-phosphoheptulonate synthase: aroG (MB901379_02927).
Step 2: 2-Dehydro-3-deoxy-D-arabino-heptonate 7-phosphate => 3-Dehydroquinate. 2-Dehydro-3-deoxy-D-arabino-heptonate 7-phosphate <=> 3-Dehydroquinate + Orthophosphate (R03083, EC 4.2.3.4). Catalysed by 3-dehydroquinate synthase: aroB_1 (MB901379_02000), aroB_2 (MB901379_02162).
Step 3: 3-Dehydroquinate <=> 3-Dehydroshikimate. 3-Dehydroquinate <=> 3-Dehydroshikimate + H2O (R03084, EC 4.2.1.10). Catalysed by 3-dehydroquinate dehydratase II: aroQ (MB901379_02001).
Step 4: 3-Dehydroshikimate <=> Shikimate. Reaction R02413. No gene is listed for this step.
Step 5: Shikimate => Shikimate 3-phosphate. ATP + Shikimate <=> ADP + Shikimate 3-phosphate (R02412, EC 2.7.1.71). Catalysed by shikimate kinase: aroK (MB901379_01999).
Step 6: Shikimate 3-phosphate <=> 5-O-(1-Carboxyvinyl)-3-phosphoshikimate. Phosphoenolpyruvate + Shikimate 3-phosphate <=> Orthophosphate + 5-O-(1-Carboxyvinyl)-3-phosphoshikimate (R03460, EC 2.5.1.19). Catalysed by 3-phosphoshikimate 1-carboxyvinyltransferase: aroA (MB901379_01212).
Step 7: 5-O-(1-Carboxyvinyl)-3-phosphoshikimate => Chorismate. 5-O-(1-Carboxyvinyl)-3-phosphoshikimate <=> Chorismate + Orthophosphate (R01714, EC 4.2.3.5). Catalysed by chorismate synthase: aroC (MB901379_01998).

## Tryptophan biosynthesis, chorismate => tryptophan (module M00023, partly present)
Step 1: Chorismate => Anthranilate. Chorismate + Ammonia <=> Anthranilate + Pyruvate + H2O (R00985, EC 4.1.3.27). Catalysed by anthranilate synthase component I: trpE (MB901379_02242). Alternatively: Chorismate + L-Glutamine <=> Anthranilate + Pyruvate + L-Glutamate (R00986, EC 4.1.3.27). Catalysed by anthranilate synthase component I: trpE.
Step 2: Anthranilate <=> N-(5-Phospho-D-ribosyl)anthranilate. N-(5-Phospho-D-ribosyl)anthranilate + Diphosphate <=> Anthranilate + 5-Phospho-alpha-D-ribose 1-diphosphate (R01073, EC 2.4.2.18). Catalysed by anthranilate phosphoribosyltransferase: trpD (MB901379_02943).
Step 3: N-(5-Phospho-D-ribosyl)anthranilate <=> 1-(2-Carboxyphenylamino)-1-deoxy-D-ribulose 5-phosphate (R03509, EC 5.3.1.24). Catalysed by phosphoribosyl isomerase A: priA_2 (MB901379_02235).
Step 4: 1-(2-Carboxyphenylamino)-1-deoxy-D-ribulose 5-phosphate <=> Indoleglycerol phosphate. 1-(2-Carboxyphenylamino)-1-deoxy-D-ribulose 5-phosphate <=> Indoleglycerol phosphate + CO2 + H2O (R03508, EC 4.1.1.48). Catalysed by indole-3-glycerol phosphate synthase: trpC (MB901379_02244).
Step 5: Indoleglycerol phosphate <=> L-Tryptophan. L-Serine + Indoleglycerol phosphate <=> L-Tryptophan + D-Glyceraldehyde 3-phosphate + H2O (R02722, EC 4.2.1.20). Catalysed by tryptophan synthase alpha chain: trpA (MB901379_02246); tryptophan synthase beta chain: trpB (MB901379_02245).

## Phenylalanine biosynthesis, chorismate => phenylpyruvate => phenylalanine (module M00024, partly present)
Step 1: Chorismate <=> Prephenate (R01715, EC 5.4.99.5). Catalysed by chorismate mutase: MB901379_03990, MB901379_02567.
Step 2: Prephenate => Phenylpyruvate. Prephenate <=> Phenylpyruvate + H2O + CO2 (R01373, EC 4.2.1.51). Catalysed by prephenate dehydratase: pheA (MB901379_04832).
Step 3: Phenylpyruvate <=> L-Phenylalanine. L-Phenylalanine + 2-Oxoglutarate <=> Phenylpyruvate + L-Glutamate (R00694, EC 2.6.1.9). Catalysed by histidinol-phosphate aminotransferase: hisC2 (MB901379_04759A), hisC (MB901379_02232), cobD (MB901379_02994).

## Tyrosine biosynthesis, chorismate => HPP => tyrosine (module M00025, partly present)
Step 1: Chorismate <=> Prephenate. Reaction R01715 (MB901379_03990, MB901379_02567), as in step 1 of module M00024.
Step 2: Prephenate <=> 3-(4-Hydroxyphenyl)pyruvate. Prephenate + NAD+ <=> 3-(4-Hydroxyphenyl)pyruvate + CO2 + NADH + H+ (R01728, EC 1.3.1.12). Catalysed by prephenate dehydrogenase: tyrC (MB901379_04731).
Step 3: 3-(4-Hydroxyphenyl)pyruvate <=> L-Tyrosine. L-Tyrosine + 2-Oxoglutarate <=> 3-(4-Hydroxyphenyl)pyruvate + L-Glutamate (R00734, EC 2.6.1.9). Catalysed by histidinol-phosphate aminotransferase: hisC2, hisC, cobD.

## Further reactions
- L-Arogenate => L-Phenylalanine. L-Arogenate <=> L-Phenylalanine + H2O + CO2 (R00691, EC 4.2.1.51). Catalysed by prephenate dehydratase: pheA.
- Indoleglycerol phosphate <=> Indole. Indoleglycerol phosphate <=> Indole + D-Glyceraldehyde 3-phosphate (R02340, EC 4.2.1.20). Catalysed by tryptophan synthase alpha chain: trpA; tryptophan synthase beta chain: trpB.
- Indole => L-Tryptophan. L-Serine + Indole <=> L-Tryptophan + H2O (R00674, EC 4.2.1.20). Catalysed by tryptophan synthase alpha chain: trpA; tryptophan synthase beta chain: trpB.
